# Arginine and proline metabolism - Streptococcus pseudoporcinus
KEGG pathway spsu00330
Organism: Streptococcus pseudoporcinus (Prokaryotes > Bacteria > Bacilli > Streptococcus)
Projected from a reference pathway through KEGG orthologs, so not all of it need apply to this organism.
Class: Metabolism > Amino acid metabolism

[Proline biosynthesis, glutamate => proline (module M00015, complete in this genome)]
(1) L-Glutamate => L-Glutamyl 5-phosphate. ATP + L-Glutamate <=> ADP + L-Glutamyl 5-phosphate (R00239, EC 2.7.2.11). Catalysed by glutamate 5-kinase: proB (NCTC13786_01610).
(2) L-Glutamyl 5-phosphate => L-Glutamate 5-semialdehyde. L-Glutamate 5-semialdehyde + Orthophosphate + NADP+ <=> L-Glutamyl 5-phosphate + NADPH + H+ (R03313, EC 1.2.1.41). Catalysed by glutamate-5-semialdehyde dehydrogenase: proA (NCTC13786_01611).
(3) L-Glutamate 5-semialdehyde <=> (S)-1-Pyrroline-5-carboxylate. L-Glutamate 5-semialdehyde <=> (S)-1-Pyrroline-5-carboxylate + H2O (R03314). Non-enzymatic.
(4) (S)-1-Pyrroline-5-carboxylate <=> L-Proline. L-Proline + NADP+ <=> (S)-1-Pyrroline-5-carboxylate + NADPH + H+ (R01251, EC 1.5.1.2). Catalysed by pyrroline-5-carboxylate reductase: proC (NCTC13786_01054).

[Further reactions]
  (S)-1-Pyrroline-5-carboxylate <=> L-Proline. L-Proline + NAD+ <=> (S)-1-Pyrroline-5-carboxylate + NADH + H+ (R01248, EC 1.5.1.2). Catalysed by pyrroline-5-carboxylate reductase: proC.
  4-Guanidinobutanamide => 4-Guanidinobutanoate. 4-Guanidinobutanamide + H2O <=> 4-Guanidinobutanoate + Ammonia (R03180, EC 3.5.1.4). Catalysed by amidase: nylA_1 (NCTC13786_00330), nylA_2 (NCTC13786_00926).
  L-1-Pyrroline-3-hydroxy-5-carboxylate => Hydroxyproline. Hydroxyproline + NAD+ <=> L-1-Pyrroline-3-hydroxy-5-carboxylate + NADH + H+ (R03291, EC 1.5.1.2). Catalysed by pyrroline-5-carboxylate reductase: proC.
  L-1-Pyrroline-3-hydroxy-5-carboxylate => Hydroxyproline. Hydroxyproline + NADP+ <=> L-1-Pyrroline-3-hydroxy-5-carboxylate + NADPH + H+ (R03293, EC 1.5.1.2). Catalysed by pyrroline-5-carboxylate reductase: proC.

[Modules complete in this genome]
  Proline biosynthesis, glutamate => proline (M00015)
